# Protein modification > methylation > type-I arginine N-methyltransferase (PRMT10)

Organism: Trochodendron aralioides
Source: MapMan bin assignment (PLAZA 5.0)

Genes assigned to this bin (1):
- TAR625G1221

Identifier: 18.10.2
Parent bin: Protein modification > methylation
